Organism: Humulus lupulus
Source: PlantRegMap
Method: promoter scan with the factor's binding motif, no further support

Genes with the motif in their promoter (476):
HL.SW.v1.0.G000089, HL.SW.v1.0.G000197, HL.SW.v1.0.G000228, HL.SW.v1.0.G000300, HL.SW.v1.0.G000370, HL.SW.v1.0.G000509, HL.SW.v1.0.G000611, HL.SW.v1.0.G000795, HL.SW.v1.0.G000878, HL.SW.v1.0.G000912, HL.SW.v1.0.G000972, HL.SW.v1.0.G001181, HL.SW.v1.0.G001337, HL.SW.v1.0.G001388, HL.SW.v1.0.G001456, HL.SW.v1.0.G001491, HL.SW.v1.0.G001539, HL.SW.v1.0.G001599, HL.SW.v1.0.G001631, HL.SW.v1.0.G001787, HL.SW.v1.0.G001817, HL.SW.v1.0.G001988, HL.SW.v1.0.G002204, HL.SW.v1.0.G002277, HL.SW.v1.0.G002286,
HL.SW.v1.0.G002369, HL.SW.v1.0.G002700, HL.SW.v1.0.G002856, HL.SW.v1.0.G002886, HL.SW.v1.0.G002950, HL.SW.v1.0.G003091, HL.SW.v1.0.G003138, HL.SW.v1.0.G003265, HL.SW.v1.0.G003381, HL.SW.v1.0.G003425, HL.SW.v1.0.G003486, HL.SW.v1.0.G003641, HL.SW.v1.0.G003792, HL.SW.v1.0.G004096, HL.SW.v1.0.G004101, HL.SW.v1.0.G004113, HL.SW.v1.0.G004147, HL.SW.v1.0.G004150, HL.SW.v1.0.G004278, HL.SW.v1.0.G004364, HL.SW.v1.0.G004413, HL.SW.v1.0.G004582, HL.SW.v1.0.G004601, HL.SW.v1.0.G004708, HL.SW.v1.0.G004739,
HL.SW.v1.0.G004754, HL.SW.v1.0.G004763, HL.SW.v1.0.G004785, HL.SW.v1.0.G004800, HL.SW.v1.0.G004892, HL.SW.v1.0.G005075, HL.SW.v1.0.G005235, HL.SW.v1.0.G005532, HL.SW.v1.0.G005619, HL.SW.v1.0.G005661, HL.SW.v1.0.G005933, HL.SW.v1.0.G005974, HL.SW.v1.0.G006189, HL.SW.v1.0.G006238, HL.SW.v1.0.G006525, HL.SW.v1.0.G006584, HL.SW.v1.0.G006711, HL.SW.v1.0.G007123, HL.SW.v1.0.G007230, HL.SW.v1.0.G007311, HL.SW.v1.0.G007448, HL.SW.v1.0.G007478, HL.SW.v1.0.G007502, HL.SW.v1.0.G007511, HL.SW.v1.0.G007519,
HL.SW.v1.0.G007552, HL.SW.v1.0.G007657, HL.SW.v1.0.G007669, HL.SW.v1.0.G007737, HL.SW.v1.0.G008087, HL.SW.v1.0.G008282, HL.SW.v1.0.G008298, HL.SW.v1.0.G008395, HL.SW.v1.0.G008484, HL.SW.v1.0.G008654, HL.SW.v1.0.G008696, HL.SW.v1.0.G008797, HL.SW.v1.0.G008816, HL.SW.v1.0.G009196, HL.SW.v1.0.G009234, HL.SW.v1.0.G009362, HL.SW.v1.0.G009372, HL.SW.v1.0.G009381, HL.SW.v1.0.G009476, HL.SW.v1.0.G009548, HL.SW.v1.0.G009602, HL.SW.v1.0.G009607, HL.SW.v1.0.G009608, HL.SW.v1.0.G009649, HL.SW.v1.0.G009785,
HL.SW.v1.0.G009786, HL.SW.v1.0.G009872, HL.SW.v1.0.G010051, HL.SW.v1.0.G010072, HL.SW.v1.0.G010100, HL.SW.v1.0.G010116, HL.SW.v1.0.G010156, HL.SW.v1.0.G010279, HL.SW.v1.0.G010285, HL.SW.v1.0.G010345, HL.SW.v1.0.G010483, HL.SW.v1.0.G010523, HL.SW.v1.0.G010531, HL.SW.v1.0.G010551, HL.SW.v1.0.G010679, HL.SW.v1.0.G010754, HL.SW.v1.0.G010756, HL.SW.v1.0.G010952, HL.SW.v1.0.G011178, HL.SW.v1.0.G011210, HL.SW.v1.0.G011512, HL.SW.v1.0.G011701, HL.SW.v1.0.G011711, HL.SW.v1.0.G011781, HL.SW.v1.0.G011870,
HL.SW.v1.0.G011896, HL.SW.v1.0.G012290, HL.SW.v1.0.G012362, HL.SW.v1.0.G012371, HL.SW.v1.0.G012451, HL.SW.v1.0.G012461, HL.SW.v1.0.G012537, HL.SW.v1.0.G012581, HL.SW.v1.0.G012753, HL.SW.v1.0.G012871, HL.SW.v1.0.G012884, HL.SW.v1.0.G013057, HL.SW.v1.0.G013092, HL.SW.v1.0.G013097, HL.SW.v1.0.G013232, HL.SW.v1.0.G013279, HL.SW.v1.0.G013575, HL.SW.v1.0.G013695, HL.SW.v1.0.G013865, HL.SW.v1.0.G013913, HL.SW.v1.0.G013929, HL.SW.v1.0.G013989, HL.SW.v1.0.G014057, HL.SW.v1.0.G014209, HL.SW.v1.0.G014292,
HL.SW.v1.0.G014367, HL.SW.v1.0.G014385, HL.SW.v1.0.G014433, HL.SW.v1.0.G014469, HL.SW.v1.0.G014475, HL.SW.v1.0.G014517, HL.SW.v1.0.G014546, HL.SW.v1.0.G014548, HL.SW.v1.0.G014575, HL.SW.v1.0.G014590, HL.SW.v1.0.G014811, HL.SW.v1.0.G014886, HL.SW.v1.0.G014931, HL.SW.v1.0.G015324, HL.SW.v1.0.G015341, HL.SW.v1.0.G015565, HL.SW.v1.0.G015573, HL.SW.v1.0.G015709, HL.SW.v1.0.G015768, HL.SW.v1.0.G016122, HL.SW.v1.0.G016387, HL.SW.v1.0.G016582, HL.SW.v1.0.G016908, HL.SW.v1.0.G016916, HL.SW.v1.0.G016931,
HL.SW.v1.0.G016967, HL.SW.v1.0.G017167, HL.SW.v1.0.G017191, HL.SW.v1.0.G017192, HL.SW.v1.0.G017277, HL.SW.v1.0.G017462, HL.SW.v1.0.G017819, HL.SW.v1.0.G017991, HL.SW.v1.0.G018060, HL.SW.v1.0.G018128, HL.SW.v1.0.G018397, HL.SW.v1.0.G018424, HL.SW.v1.0.G018607, HL.SW.v1.0.G018698, HL.SW.v1.0.G018955, HL.SW.v1.0.G019016, HL.SW.v1.0.G019160, HL.SW.v1.0.G019231, HL.SW.v1.0.G019263, HL.SW.v1.0.G019279, HL.SW.v1.0.G019352, HL.SW.v1.0.G019354, HL.SW.v1.0.G019394, HL.SW.v1.0.G019494, HL.SW.v1.0.G019638,
HL.SW.v1.0.G019659, HL.SW.v1.0.G019749, HL.SW.v1.0.G019753, HL.SW.v1.0.G019785, HL.SW.v1.0.G019838, HL.SW.v1.0.G019854, HL.SW.v1.0.G020029, HL.SW.v1.0.G020143, HL.SW.v1.0.G020235, HL.SW.v1.0.G020263, HL.SW.v1.0.G020319, HL.SW.v1.0.G020335, HL.SW.v1.0.G020374, HL.SW.v1.0.G020433, HL.SW.v1.0.G020557, HL.SW.v1.0.G020713, HL.SW.v1.0.G020739, HL.SW.v1.0.G020771, HL.SW.v1.0.G020850, HL.SW.v1.0.G021141, HL.SW.v1.0.G021172, HL.SW.v1.0.G021242, HL.SW.v1.0.G021605, HL.SW.v1.0.G021849, HL.SW.v1.0.G022328,
HL.SW.v1.0.G022416, HL.SW.v1.0.G022706, HL.SW.v1.0.G022899, HL.SW.v1.0.G022904, HL.SW.v1.0.G022946, HL.SW.v1.0.G022977, HL.SW.v1.0.G023010, HL.SW.v1.0.G023034, HL.SW.v1.0.G023074, HL.SW.v1.0.G023239, HL.SW.v1.0.G023240, HL.SW.v1.0.G023350, HL.SW.v1.0.G023421, HL.SW.v1.0.G023581, HL.SW.v1.0.G023654, HL.SW.v1.0.G023661, HL.SW.v1.0.G023676, HL.SW.v1.0.G023790, HL.SW.v1.0.G023861, HL.SW.v1.0.G023913, HL.SW.v1.0.G023939, HL.SW.v1.0.G024188, HL.SW.v1.0.G024198, HL.SW.v1.0.G024229, HL.SW.v1.0.G024284,
HL.SW.v1.0.G024293, HL.SW.v1.0.G024406, HL.SW.v1.0.G024432, HL.SW.v1.0.G024459, HL.SW.v1.0.G024756, HL.SW.v1.0.G024991, HL.SW.v1.0.G025128, HL.SW.v1.0.G025209, HL.SW.v1.0.G025244, HL.SW.v1.0.G025346, HL.SW.v1.0.G025372, HL.SW.v1.0.G025440, HL.SW.v1.0.G025493, HL.SW.v1.0.G025592, HL.SW.v1.0.G025702, HL.SW.v1.0.G025796, HL.SW.v1.0.G025879, HL.SW.v1.0.G025954, HL.SW.v1.0.G025996, HL.SW.v1.0.G026030, HL.SW.v1.0.G026133, HL.SW.v1.0.G026278, HL.SW.v1.0.G026411, HL.SW.v1.0.G026617, HL.SW.v1.0.G026716,
HL.SW.v1.0.G026877, HL.SW.v1.0.G026880, HL.SW.v1.0.G027117, HL.SW.v1.0.G027118, HL.SW.v1.0.G027209, HL.SW.v1.0.G027384, HL.SW.v1.0.G027443, HL.SW.v1.0.G027566, HL.SW.v1.0.G027739, HL.SW.v1.0.G027776, HL.SW.v1.0.G027799, HL.SW.v1.0.G028015, HL.SW.v1.0.G028135, HL.SW.v1.0.G028277, HL.SW.v1.0.G028367, HL.SW.v1.0.G028378, HL.SW.v1.0.G028379, HL.SW.v1.0.G028698, HL.SW.v1.0.G028971, HL.SW.v1.0.G028972, HL.SW.v1.0.G029179, HL.SW.v1.0.G029209, HL.SW.v1.0.G029233, HL.SW.v1.0.G029306, HL.SW.v1.0.G029414,
HL.SW.v1.0.G029440, HL.SW.v1.0.G029516, HL.SW.v1.0.G029562, HL.SW.v1.0.G029698, HL.SW.v1.0.G029738, HL.SW.v1.0.G029881, HL.SW.v1.0.G030207, HL.SW.v1.0.G030449, HL.SW.v1.0.G030729, HL.SW.v1.0.G031181, HL.SW.v1.0.G031314, HL.SW.v1.0.G031333, HL.SW.v1.0.G031403, HL.SW.v1.0.G031424, HL.SW.v1.0.G031803, HL.SW.v1.0.G031927, HL.SW.v1.0.G032060, HL.SW.v1.0.G032087, HL.SW.v1.0.G032222, HL.SW.v1.0.G032379, HL.SW.v1.0.G032511, HL.SW.v1.0.G032626, HL.SW.v1.0.G032635, HL.SW.v1.0.G032793, HL.SW.v1.0.G033007,
HL.SW.v1.0.G033026, HL.SW.v1.0.G033211, HL.SW.v1.0.G033212, HL.SW.v1.0.G033492, HL.SW.v1.0.G033662, HL.SW.v1.0.G033808, HL.SW.v1.0.G033947, HL.SW.v1.0.G034030, HL.SW.v1.0.G034051, HL.SW.v1.0.G034134, HL.SW.v1.0.G034209, HL.SW.v1.0.G034245, HL.SW.v1.0.G034315, HL.SW.v1.0.G034476, HL.SW.v1.0.G034531, HL.SW.v1.0.G034636, HL.SW.v1.0.G034761, HL.SW.v1.0.G034966, HL.SW.v1.0.G035015, HL.SW.v1.0.G035176, HL.SW.v1.0.G035245, HL.SW.v1.0.G035295, HL.SW.v1.0.G035375, HL.SW.v1.0.G035404, HL.SW.v1.0.G035487,
HL.SW.v1.0.G035611, HL.SW.v1.0.G035734, HL.SW.v1.0.G035765, HL.SW.v1.0.G035817, HL.SW.v1.0.G035961, HL.SW.v1.0.G035963, HL.SW.v1.0.G036058, HL.SW.v1.0.G036274, HL.SW.v1.0.G036474, HL.SW.v1.0.G036539, HL.SW.v1.0.G036588, HL.SW.v1.0.G036589, HL.SW.v1.0.G036610, HL.SW.v1.0.G036678, HL.SW.v1.0.G036710, HL.SW.v1.0.G036719, HL.SW.v1.0.G036752, HL.SW.v1.0.G036925, HL.SW.v1.0.G036971, HL.SW.v1.0.G036977, HL.SW.v1.0.G036983, HL.SW.v1.0.G037206, HL.SW.v1.0.G037250, HL.SW.v1.0.G037260, HL.SW.v1.0.G037396,
HL.SW.v1.0.G037490, HL.SW.v1.0.G037551, HL.SW.v1.0.G037571, HL.SW.v1.0.G037823, HL.SW.v1.0.G038008, HL.SW.v1.0.G038293, HL.SW.v1.0.G038316, HL.SW.v1.0.G038344, HL.SW.v1.0.G038461, HL.SW.v1.0.G038602, HL.SW.v1.0.G038618, HL.SW.v1.0.G038620, HL.SW.v1.0.G038755, HL.SW.v1.0.G038788, HL.SW.v1.0.G038830, HL.SW.v1.0.G038946, HL.SW.v1.0.G038950, HL.SW.v1.0.G038951, HL.SW.v1.0.G038952, HL.SW.v1.0.G038953, HL.SW.v1.0.G039167, HL.SW.v1.0.G039257, HL.SW.v1.0.G039393, HL.SW.v1.0.G039450, HL.SW.v1.0.G039517,
HL.SW.v1.0.G039660, HL.SW.v1.0.G039703, HL.SW.v1.0.G039821, HL.SW.v1.0.G039841, HL.SW.v1.0.G039873, HL.SW.v1.0.G039901, HL.SW.v1.0.G040163, HL.SW.v1.0.G040187, HL.SW.v1.0.G040244, HL.SW.v1.0.G040262, HL.SW.v1.0.G040462, HL.SW.v1.0.G040558, HL.SW.v1.0.G040951, HL.SW.v1.0.G040965, HL.SW.v1.0.G040977, HL.SW.v1.0.G041117, HL.SW.v1.0.G041188, HL.SW.v1.0.G041198, HL.SW.v1.0.G041297, HL.SW.v1.0.G041353, HL.SW.v1.0.G041381, HL.SW.v1.0.G041404, HL.SW.v1.0.G041600, HL.SW.v1.0.G041663, HL.SW.v1.0.G041790,
HL.SW.v1.0.G041895, HL.SW.v1.0.G041924, HL.SW.v1.0.G042078, HL.SW.v1.0.G042159, HL.SW.v1.0.G042304, HL.SW.v1.0.G042431, HL.SW.v1.0.G042567, HL.SW.v1.0.G042614, HL.SW.v1.0.G042673, HL.SW.v1.0.G042722, HL.SW.v1.0.G042844, HL.SW.v1.0.G043218, HL.SW.v1.0.G043275, HL.SW.v1.0.G043307, HL.SW.v1.0.G043339, HL.SW.v1.0.G044033, HL.SW.v1.0.G044097, HL.SW.v1.0.G044122, HL.SW.v1.0.G044265, HL.SW.v1.0.G044379, HL.SW.v1.0.G044625, HL.SW.v1.0.G044674, HL.SW.v1.0.G044704, HL.SW.v1.0.G044711, HL.SW.v1.0.G044716,
HL.SW.v1.0.G044753, HL.SW.v1.0.G044771, HL.SW.v1.0.G045096, HL.SW.v1.0.G045255, HL.SW.v1.0.G045542, HL.SW.v1.0.G045546, HL.SW.v1.0.G045604, HL.SW.v1.0.G045622, HL.SW.v1.0.G045627, HL.SW.v1.0.G045694, HL.SW.v1.0.G045737, HL.SW.v1.0.G045787, HL.SW.v1.0.G045836, HL.SW.v1.0.G045974, HL.SW.v1.0.G046107, HL.SW.v1.0.G046202, HL.SW.v1.0.G046342, HL.SW.v1.0.G046353, HL.SW.v1.0.G046361, HL.SW.v1.0.G046379, HL.SW.v1.0.G046412, HL.SW.v1.0.G046456, HL.SW.v1.0.G046471, HL.SW.v1.0.G046565, HL.SW.v1.0.G046643,
HL.SW.v1.0.G046732

Regulon: HL.SW.v1.0.G000619 targets
